A KEGG organism pathway
Organism: Dickeya zeae (Prokaryotes > Bacteria > Enterobacteria > Dickeya)
Projected from a reference pathway through KEGG orthologs, so not all of it need apply to this organism.
Only part of this genome's gene assignments is listed here.

[Reactions]
* L-Aspartate => 4-Phospho-L-aspartate. ATP + L-Aspartate <=> ADP + 4-Phospho-L-aspartate (R00480, EC 2.7.2.4). Catalysed by aspartate kinase: W909_17910; bifunctional aspartokinase / homoserine dehydrogenase 1: thrA (W909_17310); bifunctional aspartokinase / homoserine dehydrogenase 2: metL (W909_19205).
* Sulfate => Adenylyl sulfate. ATP + Sulfate <=> Diphosphate + Adenylyl sulfate (R00529, EC 2.7.7.4). Catalysed by sulfate adenylyltransferase subunit 1: cysN (W909_15895); sulfate adenylyltransferase subunit 2: W909_15900.
* Pyruvate + L-Aspartate 4-semialdehyde => (2S,4S)-4-Hydroxy-2,3,4,5-tetrahydrodipicolinate. L-Aspartate 4-semialdehyde + Pyruvate <=> (2S,4S)-4-Hydroxy-2,3,4,5-tetrahydrodipicolinate + H2O (R10147, EC 4.3.3.7). Catalysed by 4-hydroxy-tetrahydrodipicolinate synthase: W909_07635.
* (2S,4S)-4-Hydroxy-2,3,4,5-tetrahydrodipicolinate => 2,3,4,5-Tetrahydrodipicolinate. 2,3,4,5-Tetrahydrodipicolinate + NAD+ + H2O <=> (2S,4S)-4-Hydroxy-2,3,4,5-tetrahydrodipicolinate + NADH + H+ (R04198, EC 1.17.1.8). Catalysed by 4-hydroxy-tetrahydrodipicolinate reductase: W909_17205.
* (2S,4S)-4-Hydroxy-2,3,4,5-tetrahydrodipicolinate => 2,3,4,5-Tetrahydrodipicolinate. 2,3,4,5-Tetrahydrodipicolinate + NADP+ + H2O <=> (2S,4S)-4-Hydroxy-2,3,4,5-tetrahydrodipicolinate + NADPH + H+ (R04199, EC 1.17.1.8). Catalysed by 4-hydroxy-tetrahydrodipicolinate reductase: W909_17205.

This pathway is Monobactam biosynthesis - Dickeya zeae.
KEGG pathway dzc00261
Class: Metabolism > Biosynthesis of other secondary metabolites
